Organism: Streptococcus viridans. Proteins placed by automatic annotation (unreviewed entries).

Member: non-specific protein-tyrosine kinase (EC 2.7.10.2). Genes: wze (NCTC3166_01889, A0A447Z6U0)
  L-tyrosyl-[protein] + ATP = O-phospho-L-tyrosyl-[protein] + ADP + H(+) [RHEA:10596]
Member: protein-tyrosine-phosphatase (EC 3.1.3.48). Genes: cpsB (NCTC3166_01891, A0A447Z6S7)
  O-phospho-L-tyrosyl-[protein] + H2O = L-tyrosyl-[protein] + phosphate [RHEA:10684]
Other members. Genes: cps4C (NCTC3166_01890, A0A3S4PZ59)

Pathway: capsule polysaccharide biosynthesis (capsule biogenesis) in Streptococcus viridans.
